A6JVW4
Organism: Rattus norvegicus (translated from human by orthology)
Identifier: A6JVW4

Regulation collected from pathway and interaction resources:
- Cdk5 (Cyclin-dependent kinase 5) acts on A6JVW4 [HPRD, PhosphoPoint, RLIMS-P, Wang; PMID 10683146, 28077789]
- Camk2a acts on A6JVW4 [HPRD, PhosphoPoint; PMID 12223541]
- A0A0G2JSI8 regulates transcription of A6JVW4 [HTRIdb; PMID 20610535]
- Sp1 (Transcription factor Sp1) induces transcription of A6JVW4 [ExTRI, NTNU.Curated; PMID 19437621]
- Sp3 induces transcription of A6JVW4 [ExTRI, NTNU.Curated; PMID 19437621]
- Binding partners, no direction known: Actn1 [HPRD, Lit-BM-17, SPIKE; PMID 12223541, 16713569]